MapMan bin: Nucleotide metabolism > purines > phosphotransfers > adenylate kinase
Species: Aegilops tauschii
Database: MapMan bin assignment (PLAZA 5.0)
Identifier: 6.1.4.1
Parent bin: Nucleotide metabolism > purines > phosphotransfers

Genes assigned to this bin (7):
- AET2Gv21199500
- AET4Gv20769100
- AET5Gv20309000
- AET6Gv20210000
- AET7Gv20784200
- AET7Gv20802600
- AET7Gv20936200
